A KEGG organism pathway
Organism: Metabacillus endolithicus (Prokaryotes > Bacteria > Bacilli > Metabacillus)
The steps and any description are KEGG's general ones. This genome's genes are matched to them by orthology.

Reaction sequence 1:
Step 1: L-Glutamate => N-Acetyl-L-glutamate. Acetyl-CoA + L-Glutamate <=> CoA + N-Acetyl-L-glutamate (R00259, EC 2.3.1.1). Catalysed by glutamate N-acetyltransferase / amino-acid N-acetyltransferase: argJ (MVE64_17945).
Step 2: N-Acetyl-L-glutamate => N-Acetyl-L-glutamate 5-phosphate. ATP + N-Acetyl-L-glutamate <=> ADP + N-Acetyl-L-glutamate 5-phosphate (R02649, EC 2.7.2.8). Catalysed by acetylglutamate kinase: argB (MVE64_17950).
Step 3: N-Acetyl-L-glutamate 5-phosphate => N-Acetyl-L-glutamate 5-semialdehyde. N-Acetyl-L-glutamate 5-semialdehyde + Orthophosphate + NADP+ <=> N-Acetyl-L-glutamate 5-phosphate + NADPH + H+ (R03443, EC 1.2.1.38). Catalysed by N-acetyl-gamma-glutamyl-phosphate reductase: argC (MVE64_17940).
Step 4: N-Acetyl-L-glutamate 5-semialdehyde => N-Acetylornithine. N-Acetylornithine + 2-Oxoglutarate <=> N-Acetyl-L-glutamate 5-semialdehyde + L-Glutamate (R02283, EC 2.6.1.11). Catalysed by acetylornithine/N-succinyldiaminopimelate aminotransferase: MVE64_17955.
Step 5: N-Acetylornithine => L-Ornithine. N-Acetylornithine + H2O <=> Acetate + L-Ornithine (R00669, EC 3.5.1.16). Catalysed by acetylornithine deacetylase: MVE64_21030. Alternatively: N-Acetylornithine + L-Glutamate <=> L-Ornithine + N-Acetyl-L-glutamate (R02282, EC 2.3.1.35). Catalysed by glutamate N-acetyltransferase / amino-acid N-acetyltransferase: argJ.

Reaction sequence 2 (genes listed for only part of it):
Step 1: L-Glutamate => N-Acetyl-L-glutamate. Reaction R00259 (argJ), as in step 1 of reaction sequence 1.
Step 2: N-Acetyl-L-glutamate => N-Acetyl-L-glutamate 5-phosphate. Reaction R02649 (argB), as in step 2 of reaction sequence 1.
Step 3: N-Acetyl-L-glutamate 5-phosphate => N-Acetyl-L-glutamate 5-semialdehyde. Reaction R03443 (argC), as in step 3 of reaction sequence 1.
Step 4: N-Acetyl-L-glutamate 5-semialdehyde => N-Acetylornithine. Reaction R02283 (MVE64_17955), as in step 4 of reaction sequence 1.
Step 5: N-Acetylornithine + Carbamoyl phosphate => N-Acetyl-L-citrulline. Reaction R07245. No gene is listed for this step.
Step 6: N-Acetyl-L-citrulline => L-Citrulline. N-Acetyl-L-citrulline + H2O <=> Acetate + L-Citrulline (R09107, EC 3.5.1.16). Catalysed by acetylornithine deacetylase: MVE64_21030.
Step 7: L-Citrulline + L-Aspartate => N-(L-Arginino)succinate. Reaction R01954. No gene is listed for this step.
Step 8: N-(L-Arginino)succinate => L-Arginine + Fumarate. N-(L-Arginino)succinate <=> Fumarate + L-Arginine (R01086, EC 4.3.2.1). Catalysed by argininosuccinate lyase: argH (MVE64_07105).

Reaction sequence 3 (genes listed for only part of it):
Step 1: Ammonia => L-Glutamine. ATP + L-Glutamate + Ammonia <=> ADP + Orthophosphate + L-Glutamine (R00253, EC 6.3.1.2). Catalysed by glutamine synthetase: glnA (MVE64_24095), glnA (MVE64_24365).
Step 2: L-Glutamine => Carbamoyl phosphate. Reaction R00575. No gene is listed for this step.
Step 3: Carbamoyl phosphate => L-Citrulline. Carbamoyl phosphate + L-Ornithine <=> Orthophosphate + L-Citrulline (R01398, EC 2.1.3.3). Catalysed by ornithine carbamoyltransferase: argF (MVE64_17970).
Step 4: L-Citrulline => N-(L-Arginino)succinate. Reaction R01954. No gene is listed for this step.
Step 5: N-(L-Arginino)succinate => L-Arginine. Reaction R01086 (argH), as in step 8 of reaction sequence 2.
Step 6: L-Arginine => CO2 + Ammonia. Reaction R13308. No gene is listed for this step.

Further reactions:
- L-Arginine <=> L-Citrulline. 2 L-Arginine + 3 Reduced flavodoxin + 4 Oxygen <=> 2 L-Citrulline + 2 Nitric oxide + 3 Oxidized flavodoxin + 4 H2O (R11711, EC 1.14.14.47). Catalysed by nitric-oxide synthase, bacterial: MVE64_15950.
- L-Glutamine => Ammonia. L-Glutamine + H2O <=> L-Glutamate + Ammonia (R00256, EC 3.5.1.2). Catalysed by phosphoribosylformylglycinamidine synthase subunit PurQ / glutaminase: purQ (MVE64_15120).
- Urea <=> Urea-1-carboxylate. ATP + Urea + HCO3- <=> ADP + Orthophosphate + Urea-1-carboxylate (R00774, EC 6.3.4.6). Catalysed by urea/guanidine carboxylase: uca (MVE64_20770).
- Urea => Ammonia + HCO3-. Urea + 2 H2O <=> HCO3- + 2 Ammonia (R13420, EC 3.5.1.5). Catalysed by urease subunit alpha: ureC (MVE64_04760); urease subunit beta: MVE64_04765; urease subunit gamma: MVE64_04770.

Name of this pathway: Arginine biosynthesis - Metabacillus endolithicus
KEGG pathway menl00220
Class: Metabolism > Amino acid metabolism

Modules complete in this genome:
- Ornithine biosynthesis, glutamate => ornithine (M00028)
